Organism: Soehngenia longivitae. Proteins placed by automatic annotation (unreviewed entries).

Sub-pathway: (S)-dihydroorotate from bicarbonate
Step 2 of 3: aspartate carbamoyltransferase (EC 2.1.3.2). Genes: pyrB (E4100_03430, A0A4Z0D8G3)
  carbamoyl phosphate + L-aspartate = N-carbamoyl-L-aspartate + phosphate + H(+) [RHEA:20013]

Sub-pathway: UMP from orotate
Step 1 of 2: orotate phosphoribosyltransferase (EC 2.4.2.10). Genes: pyrE (E4100_03460, A0A4Z0D8G8)
  orotidine 5'-phosphate + diphosphate = orotate + 5-phospho-alpha-D-ribose 1-diphosphate [RHEA:10380]
Step 2 of 2: orotidine-5'-phosphate decarboxylase (EC 4.1.1.23). Genes: pyrF (E4100_03445, A0A4Z0D8E2)
  orotidine 5'-phosphate + H(+) = UMP + CO2 [RHEA:11596]

Not placed at a step:
Member. Genes: pyrD (E4100_03455, A0A4Z0D8F2)
  (S)-dihydroorotate + A = orotate + AH2 [RHEA:18073]
Other members. Genes: pyrK (E4100_03450, A0A4Z0D8F0)

Pathway: UMP biosynthesis via de novo pathway (pyrimidine metabolism) in Soehngenia longivitae.
